One subsystem of Gut microbiome atlas model msp_1386, a genome-scale metabolic model of unclassified Ruminococcaceae (metagenomic species pangenome msp_1386): 4 reactions.
The model file names no subsystems; reactions are grouped by the subsystem or pathway that their identifiers have in BiGG, VMH, KEGG or MetaCyc, so a group may be only a fragment of its pathway.

reaction | equation | compartment | EC | gene rule | PMID
1-(5-Phospho-D-ribosyl)-ATP:pyrophosphate phosphoribosyl-transferase | ATP + PRPP → PPi + Phosphoribosyl-ATP | cytosol | 2.4.2.17 | - | -
L-Histidinol-phosphate phosphohydrolase | H2O + L-histidinol-phosphate → Phosphate + H+ + L-Histidinol | cytosol | 3.1.3.15 | - | -
5-Amino-2-oxopentanoate:2-oxoglutarate aminotransferase | 2-Oxoglutarate + L-histidinol-phosphate ⇌ L-Glutamate + imidazole acetol-phosphate | cytosol | 2.6.1.9 | - | -
D-erythro-1-(Imidazol-4-yl)glycerol 3-phosphate hydro-lyase | D-erythro-imidazol-glycerol-phosphate → H2O + imidazole acetol-phosphate | cytosol | 4.2.1.19 | - | -

Subsystem: Histidine metabolism